Generation of precursor metabolites and energy

Organism: Brassica napus
Source: Plant Reactome R-BNA-2961031; GO: generation of precursor metabolites and energy (GO:0006091)

Inferred computationally, by protein orthology, from the curated rice pathway; names of forms and residue numbers follow that pathway's proteins.

Part of: Metabolism and regulation
Contains the pathways:
- Mitochondrial pyruvate metabolism
- TCA cycle (plant)

Genes (sub-pathways included) (81): GSBRNA2T00000684001, GSBRNA2T00003367001, GSBRNA2T00009892001, GSBRNA2T00011249001, GSBRNA2T00011326001, GSBRNA2T00011328001, GSBRNA2T00013025001, GSBRNA2T00013308001, GSBRNA2T00015175001, GSBRNA2T00017388001, GSBRNA2T00022038001, GSBRNA2T00022565001, GSBRNA2T00033313001, GSBRNA2T00036221001, GSBRNA2T00037726001, GSBRNA2T00039677001, GSBRNA2T00041842001, GSBRNA2T00042162001, GSBRNA2T00047347001, GSBRNA2T00054604001, GSBRNA2T00056127001, GSBRNA2T00062143001, GSBRNA2T00070910001, GSBRNA2T00071654001, GSBRNA2T00073303001, GSBRNA2T00080014001, GSBRNA2T00080711001, GSBRNA2T00080762001, GSBRNA2T00082364001, GSBRNA2T00089345001, GSBRNA2T00093908001, GSBRNA2T00101469001, GSBRNA2T00101833001, GSBRNA2T00109674001, GSBRNA2T00133014001, GSBRNA2T00139004001, GSBRNA2T00139393001, GSBRNA2T00149169001, GSBRNA2T00153817001, LOC106345918, LOC106345997, LOC106347319, LOC106357563, LOC106358341, LOC106359864, LOC106365524, LOC106366291, LOC106366363, LOC106372629, LOC106380702, LOC106381166, LOC106384976, LOC106388718, LOC106390257, LOC106403500, LOC106405818, LOC106410651, LOC106411033, LOC106418392, LOC106421000, LOC106428755, LOC106429286, LOC106434956, LOC106435055, LOC106436431, LOC106438600, LOC106439890, LOC106450624, LOC106451462, LOC111198745, LOC111201421, LOC111202035, LOC111204201, LOC111204255, LOC111206598, LOC111211824, LOC125574907, LOC125575052, LOC125579085, LOC125589690, MDH